BDKRB2: predicted functional interactions
Reactome functional interaction network. Organism: Homo sapiens.

- BDKRB2 has a predicted functional interaction (classifier score) with AGTR1 (0.88).